Spermidine biosynthesis in Paenibacillus albiflavus

Class: Amine and polyamine biosynthesis. Proteins placed by automatic annotation (unreviewed entries).

Sub-pathway: spermidine from putrescine
Step 1 of 1: spermidine synthase (EC 2.5.1.16). Genes: speE (E0485_07655, A0A4R4EGK5)
  S-adenosyl 3-(methylsulfanyl)propylamine + putrescine = S-methyl-5'-thioadenosine + spermidine + H(+) [RHEA:12721]
